Organism: Dacryopinax primogenitus. Proteins placed by automatic annotation (unreviewed entries).

Sub-pathway: AMP from IMP
Step 1 of 2: adenylosuccinate synthase (EC 6.3.4.4). Genes: DACRYDRAFT_24440 (M5FSV7)
  IMP + L-aspartate + GTP = N(6)-(1,2-dicarboxyethyl)-AMP + GDP + phosphate + 2 H(+) [RHEA:15753]
Step 2 of 2: adenylosuccinate lyase (EC 4.3.2.2). Genes: DACRYDRAFT_20907 (M5G6L7)
  N(6)-(1,2-dicarboxyethyl)-AMP = fumarate + AMP [RHEA:16853]
  (2S)-2-[5-amino-1-(5-phospho-beta-D-ribosyl)imidazole-4-carboxamido]succinate = 5-amino-1-(5-phospho-beta-D-ribosyl)imidazole-4-carboxamide + fumarate [RHEA:23920]

Pathway: AMP biosynthesis via de novo pathway (purine metabolism) in Dacryopinax primogenitus.
